Organism: Zea mays Il14H
Source: MaizeGDB_E2P2_Il14H E2P2 pathway table (computationally predicted pathway/genome database)

Reaction steps:
1. α-linolenate + NADPH + dioxygen + H+ => (9Z,12Z)-15,16-epoxyoctadeca-9,12-dienoate + NADP+ + H2O (EC 1.14.13)
   no enzyme is linked to this step in the database
2. (9Z,12Z)-15,16-epoxyoctadeca-9,12-dienoate + H2O => (9Z,12Z)-15,16-dihydroxyoctadeca-9,12-dienoate (EC 3.3.2.10)
   no enzyme is linked to this step in the database
3. α-linolenate + dioxygen + NADPH + H+ => (12Z,15Z)-9,10-epoxyoctadeca-12,15-dienoate + NADP+ + H2O (EC 1.14.13)
   no enzyme is linked to this step in the database
4. (12Z,15Z)-9,10-epoxyoctadeca-12,15-dienoate + H2O => (12Z,15Z)-9,10-dihydroxyoctadeca-12,15-dienoate (EC 3.3.2.10)
   no enzyme is linked to this step in the database
5. α-linolenate + dioxygen + NADPH + H+ => (9Z,15Z)-12,13-epoxy-octadeca-9,15-dienoate + NADP+ + H2O (EC 1.14.13)
   no enzyme is linked to this step in the database
6. (9Z,15Z)-12,13-epoxy-octadeca-9,15-dienoate + H2O => (9Z,15Z)-12,13-dihydroxyoctadeca-9,15-dienoate (EC 3.3.2.10)
   no enzyme is linked to this step in the database
7. a [glycerolipid]-linoleate + 2 ferrocytochrome b5 + dioxygen + 2 H+ => a [glycerolipid]-vernolate + 2 ferricytochrome b5 + H2O (EC 1.14.18)
   no enzyme is linked to this step in the database
8. vernolate + NADPH + dioxygen + H+ => 9,10-12,13-diepoxyoctadecanoate + NADP+ + H2O (EC 1.14.13)
   no enzyme is linked to this step in the database
9. vernolate + H2O => (9Z)-12,13-dihydroxyoctadeca-9-enoate (EC 3.3.2.10)
   enzyme: soluble epoxide hydrolase, encoded by Zm00028ab033600, Zm00028ab033610, Zm00028ab045520, Zm00028ab064170, Zm00028ab130570, Zm00028ab137240, Zm00028ab163040, Zm00028ab163500, Zm00028ab217150, Zm00028ab227070, Zm00028ab292040, Zm00028ab407240, Zm00028ab419500
10. (9Z)-12,13-dihydroxyoctadeca-9-enoate + dioxygen + NADPH + H+ => (9Z)-12,13,17-trihydroxyoctadeca-9-enoate + NADP+ + H2O (EC 1.14.13)
   no enzyme is linked to this step in the database
11. oleate + NADPH + dioxygen + H+ => 9,10-epoxystearate + NADP+ + H2O (EC 1.14.13)
   no enzyme is linked to this step in the database

Genes (13): Zm00028ab033600, Zm00028ab033610, Zm00028ab045520, Zm00028ab064170, Zm00028ab130570, Zm00028ab137240, Zm00028ab163040, Zm00028ab163500, Zm00028ab217150, Zm00028ab227070, Zm00028ab292040, Zm00028ab407240, Zm00028ab419500

This is the pathway poly-hydroxy fatty acids biosynthesis

Identifier: PWY-6710
Synonyms: free fatty acid epoxidation via a P450
Pathway class: Hydroxylated Fatty Acid Biosynthesis
Linked pathways: 9,10-epoxystearate -> cutin biosynthesis
Evidence in the reference record: experimental
References: PMID 19120447

Summary (from the reference record of this pathway):
An Arabidopsis cytochrome P450, CYP77A4, was shown to catalyze expoxidation of free fatty acids, the first one of its kind characterized in plants [PMID 19120447]. The epoxides can be further metabolized by epoxide hydrolases and fatty acid hydroxylases to diols and poly-hydroxy fatty acids. Some of the derived metabolites are cutin monomers, i.e. 18-hydroxy-9,10-epoxystearate (see cutin biosynthesis), some others have antifungal properties possibly involved in plant defense, i.e. 12,13,17-trihydroxyoctadeca-9-enoate.
